EMBL GEMs Celeribacter halophilus CGMCC 1 8891: Membrane Lipid Metabolism
Organism: Celeribacter halophilus CGMCC 1 8891
55 reactions and 30 genes.
The model file names no subsystems; reactions are grouped by the subsystem or pathway that their identifiers have in BiGG, VMH, KEGG or MetaCyc, so a group may be only a fragment of its pathway.

reaction | equation | compartment | EC | gene rule | PMID
Acyl-CoA dehydrogenase (butanoyl-CoA) | Butanoyl-CoA + Flavin adenine dinucleotide oxidized ⇌ Crotonoyl-CoA + Flavin adenine dinucleotide reduced | cytosol | 1.3.99.3 | LX82_RS00980 or LX82_RS08225 | -
3-hydroxyacyl-CoA dehydratase (3-hydroxybutanoyl-CoA) | (S)-3-Hydroxybutanoyl-CoA ⇌ Crotonoyl-CoA + H2O | cytosol | 4.2.1.55 | LX82_RS10975 or LX82_RS00550 or LX82_RS07515 or LX82_RS15980 | -
Acyl-CoA dehydrogenase (hexanoyl-CoA) | Flavin adenine dinucleotide oxidized + Hexanoyl-CoA (n-C6:0CoA) ⇌ Flavin adenine dinucleotide reduced + Trans-Hex-2-enoyl-CoA | cytosol | 1.3.99.3 | LX82_RS00980 or LX82_RS08225 | -
3-hydroxyacyl-CoA dehydratase (3-hydroxyhexanoyl-CoA) | (S)-3-Hydroxyhexanoyl-CoA ⇌ H2O + Trans-Hex-2-enoyl-CoA | cytosol | 4.2.1.74 | LX82_RS10975 or LX82_RS00550 or LX82_RS07515 or LX82_RS15980 | -
Acyl-CoA dehydrogenase (octanoyl-CoA) | Flavin adenine dinucleotide oxidized + Octanoyl-CoA (n-C8:0CoA) ⇌ Flavin adenine dinucleotide reduced + Trans-Oct-2-enoyl-CoA | cytosol | 1.3.99.3 | LX82_RS00980 or LX82_RS08225 | -
3-hydroxyacyl-CoA dehydratase (3-hydroxyoctanoyl-CoA) | (S)-3-Hydroxyoctanoyl-CoA ⇌ H2O + Trans-Oct-2-enoyl-CoA | cytosol | 4.2.1.74 | LX82_RS10975 or LX82_RS00550 or LX82_RS07515 or LX82_RS15980 | -
Acyl-CoA dehydrogenase (dodecanoyl-CoA) | Dodecanoyl-CoA (n-C12:0CoA) + Flavin adenine dinucleotide oxidized → Trans-Dodec-2-enoyl-CoA + Flavin adenine dinucleotide reduced | cytosol | 1.3.99.3 | LX82_RS00980 or LX82_RS08225 | -
3-hydroxyacyl-CoA dehydratase (3-hydroxydodecanoyl-CoA) | (S)-3-Hydroxydodecanoyl-CoA ⇌ Trans-Dodec-2-enoyl-CoA + H2O | cytosol | 4.2.1.74 | LX82_RS10975 or LX82_RS00550 or LX82_RS07515 or LX82_RS15980 | -
Acyl-CoA dehydrogenase (tetradecanoyl-CoA) | Flavin adenine dinucleotide oxidized + Tetradecanoyl-CoA (n-C14:0CoA) ⇌ Flavin adenine dinucleotide reduced + Trans-Tetradec-2-enoyl-CoA | cytosol | 1.3.99.3 | LX82_RS00980 or LX82_RS08225 | -
3-cis-2-trans-enoyl-CoA isomerase | Tetradecenoyl-CoA (n-C14:1CoA) ⇌ Trans-Tetradec-2-enoyl-CoA | cytosol | 5.3.3.8 | LX82_RS00550 or LX82_RS07515 or LX82_RS02555 | -
3-hydroxyacyl-CoA dehydratase (3-hydroxytetradecanoyl-CoA) | (S)-3-Hydroxytetradecanoyl-CoA ⇌ H2O + Trans-Tetradec-2-enoyl-CoA | cytosol | 4.2.1.74 | LX82_RS10975 or LX82_RS00550 or LX82_RS07515 or LX82_RS15980 | -
Acyl-CoA dehydrogenase (octadecanoyl-CoA) | Flavin adenine dinucleotide oxidized + Stearoyl-CoA (n-C18:0CoA) ⇌ Flavin adenine dinucleotide reduced + Trans-Octadec-2-enoyl-CoA | cytosol | - | LX82_RS00980 or LX82_RS08225 | -
3-cis-2-trans-enoyl-CoA isomerase | Octadecenoyl-CoA (n-C18:1CoA) ⇌ Trans-Octadec-2-enoyl-CoA | cytosol | 5.3.3.8 | LX82_RS00550 or LX82_RS07515 or LX82_RS02555 | -
3-hydroxyacyl-CoA dehydratase (3-hydroxyoctadecanoyl-CoA) | (S)-3-Hydroxyoctadecanoyl-CoA ⇌ H2O + Trans-Octadec-2-enoyl-CoA | cytosol | 4.2.1.134 | LX82_RS00550 or LX82_RS07515 or LX82_RS15980 | -
3-cis-2-trans-enoyl-CoA isomerase | Hexadecenoyl-CoA (n-C16:1CoA) ⇌ Trans-Hexadec-2-enoyl-CoA | cytosol | 5.3.3.8 | LX82_RS00550 or LX82_RS07515 or LX82_RS02555 | -
Acyl-CoA dehydrogenase (hexadecanoyl-CoA) | Flavin adenine dinucleotide oxidized + Palmitoyl-CoA (n-C16:0CoA) ⇌ Flavin adenine dinucleotide reduced + Trans-Hexadec-2-enoyl-CoA | cytosol | 1.3.99.3 | LX82_RS00980 or LX82_RS08225 | -
3-hydroxyacyl-CoA dehydratase (3-hydroxyhexadecanoyl-CoA) | (S)-3-Hydroxyhexadecanoyl-CoA ⇌ H2O + Trans-Hexadec-2-enoyl-CoA | cytosol | 4.2.1.74 | LX82_RS10975 or LX82_RS00550 or LX82_RS07515 or LX82_RS15980 | -
Acetyl-CoA C-acetyltransferase | 2 Acetyl-CoA ⇌ Acetoacetyl-CoA + Coenzyme A | cytosol | 2.3.1.9 | LX82_RS12560 or LX82_RS00970 or LX82_RS07325 or pcaF or LX82_RS04390 | -
3-hydroxyacyl-CoA dehydrogenase (acetoacetyl-CoA) | Acetoacetyl-CoA + H+ + Nicotinamide adenine dinucleotide - reduced ⇌ (S)-3-Hydroxybutanoyl-CoA + Nicotinamide adenine dinucleotide | cytosol | 1.1.1.35 | LX82_RS08275 or WP_066606591.1 or LX82_RS15980 | -
3-hydroxyacyl-CoA dehydrogenase (acetoacetyl-CoA) | (S)-3-Hydroxybutanoyl-CoA + Nicotinamide adenine dinucleotide → Acetoacetyl-CoA + H+ + Nicotinamide adenine dinucleotide - reduced | cytosol | 1.1.1.35 | LX82_RS02555 or LX82_RS15980 | -
Acetyl-CoA C-acyltransferase (butanoyl-CoA) (r) | Acetyl-CoA + Butanoyl-CoA ⇌ 3-Oxohexanoyl-CoA + Coenzyme A | cytosol | 2.3.1.9 | LX82_RS00970 | -
3-hydroxyacyl-CoA dehydrogenase (3-oxohexanoyl-CoA) | 3-Oxohexanoyl-CoA + H+ + Nicotinamide adenine dinucleotide - reduced ⇌ (S)-3-Hydroxyhexanoyl-CoA + Nicotinamide adenine dinucleotide | cytosol | 1.1.1.35 | LX82_RS08275 or WP_066606591.1 or LX82_RS15980 | -
3-hydroxyacyl-CoA dehydrogenase (3-oxohexanoyl-CoA) | (S)-3-Hydroxyhexanoyl-CoA + Nicotinamide adenine dinucleotide → 3-Oxohexanoyl-CoA + H+ + Nicotinamide adenine dinucleotide - reduced | cytosol | 1.1.1.35 | LX82_RS02555 or LX82_RS15980 | -
Acetyl-CoA C-acyltransferase (hexanoyl-CoA) (r) | Acetyl-CoA + Hexanoyl-CoA (n-C6:0CoA) ⇌ 3-Oxooctanoyl-CoA + Coenzyme A | cytosol | 2.3.1.9 | LX82_RS00970 | -
3-hydroxyacyl-CoA dehydrogenase (3-oxooctanoyl-CoA) | 3-Oxooctanoyl-CoA + H+ + Nicotinamide adenine dinucleotide - reduced ⇌ (S)-3-Hydroxyoctanoyl-CoA + Nicotinamide adenine dinucleotide | cytosol | 1.1.1.35 | LX82_RS08275 or WP_066606591.1 or LX82_RS15980 | -
3-hydroxyacyl-CoA dehydrogenase (3-oxooctanoyl-CoA) | (S)-3-Hydroxyoctanoyl-CoA + Nicotinamide adenine dinucleotide → 3-Oxooctanoyl-CoA + H+ + Nicotinamide adenine dinucleotide - reduced | cytosol | 1.1.1.35 | LX82_RS02555 or LX82_RS15980 | -
Acetyl-CoA C-acyltransferase (octanoyl-CoA) (r) | Acetyl-CoA + Octanoyl-CoA (n-C8:0CoA) ⇌ 3-Oxodecanoyl-CoA + Coenzyme A | cytosol | 2.3.1.9 | LX82_RS00970 | -
3-hydroxyacyl-CoA dehydrogenase (3-oxodecanoyl-CoA) | 3-Oxodecanoyl-CoA + H+ + Nicotinamide adenine dinucleotide - reduced ⇌ (S)-3-Hydroxydecanoyl-CoA + Nicotinamide adenine dinucleotide | cytosol | 1.1.1.35 | LX82_RS08275 or WP_066606591.1 or LX82_RS15980 | -
3-hydroxyacyl-CoA dehydratase (3-hydroxydecanoyl-CoA) | (S)-3-Hydroxydecanoyl-CoA ⇌ Trans-Dec-2-enoyl-CoA + H2O | cytosol | 4.2.1.74 | LX82_RS10975 or LX82_RS00550 or LX82_RS07515 or LX82_RS15980 | -
Acyl-CoA dehydrogenase (decanoyl-CoA) | Decanoyl-CoA (n-C10:0CoA) + Flavin adenine dinucleotide oxidized ⇌ Trans-Dec-2-enoyl-CoA + Flavin adenine dinucleotide reduced | cytosol | 1.3.99.3 | LX82_RS00980 or LX82_RS08225 | -
3-hydroxyacyl-CoA dehydrogenase (3-oxodecanoyl-CoA) | (S)-3-Hydroxydecanoyl-CoA + Nicotinamide adenine dinucleotide → 3-Oxodecanoyl-CoA + H+ + Nicotinamide adenine dinucleotide - reduced | cytosol | 1.1.1.35 | LX82_RS02555 or LX82_RS15980 | -
Acetyl-CoA C-acyltransferase (decanoyl-CoA) (r) | 3-Oxododecanoyl-CoA + Coenzyme A → Acetyl-CoA + Decanoyl-CoA (n-C10:0CoA) | cytosol | 2.3.1.9 | LX82_RS00970 | -
Acetyl-CoA C-acyltransferase (dodecanoyl-CoA) (r) | Acetyl-CoA + Dodecanoyl-CoA (n-C12:0CoA) ⇌ 3-Oxotetradecanoyl-CoA + Coenzyme A | cytosol | 2.3.1.9 | LX82_RS00970 | -
3-hydroxyacyl-CoA dehydrogenase (3-oxotetradecanoyl-CoA) | 3-Oxotetradecanoyl-CoA + H+ + Nicotinamide adenine dinucleotide - reduced ⇌ (S)-3-Hydroxytetradecanoyl-CoA + Nicotinamide adenine dinucleotide | cytosol | 1.1.1.35 | LX82_RS08275 or WP_066606591.1 or LX82_RS15980 | -
3-hydroxyacyl-CoA dehydrogenase (3-oxotetradecanoyl-CoA) | (S)-3-Hydroxytetradecanoyl-CoA + Nicotinamide adenine dinucleotide → 3-Oxotetradecanoyl-CoA + H+ + Nicotinamide adenine dinucleotide - reduced | cytosol | 1.1.1.35 | LX82_RS02555 or LX82_RS15980 | -
Acetyl-CoA C-acyltransferase (tetradecanoyl-CoA) (r) | Acetyl-CoA + Tetradecanoyl-CoA (n-C14:0CoA) ⇌ 3-Oxohexadecanoyl-CoA + Coenzyme A | cytosol | 2.3.1.9 | LX82_RS00970 | -
3-hydroxyacyl-CoA dehydrogenase (3-oxohexadecanoyl-CoA) | 3-Oxohexadecanoyl-CoA + H+ + Nicotinamide adenine dinucleotide - reduced ⇌ (S)-3-Hydroxyhexadecanoyl-CoA + Nicotinamide adenine dinucleotide | cytosol | 1.1.1.35 | LX82_RS08275 or WP_066606591.1 or LX82_RS15980 | -
3-hydroxyacyl-CoA dehydrogenase (3-oxohexadecanoyl-CoA) | (S)-3-Hydroxyhexadecanoyl-CoA + Nicotinamide adenine dinucleotide → 3-Oxohexadecanoyl-CoA + H+ + Nicotinamide adenine dinucleotide - reduced | cytosol | 1.1.1.35 | LX82_RS02555 or LX82_RS15980 | -
Acetyl-CoA acyltransferase (hexadecanoyl-CoA), (r) | 3-Oxooctadecanoyl-CoA + Coenzyme A ⇌ Acetyl-CoA + Palmitoyl-CoA (n-C16:0CoA) | cytosol | - | LX82_RS00970 | -
Acetyl-CoA carboxylase | Acetyl-CoA + ATP + Bicarbonate → ADP + H+ + Malonyl-CoA + Phosphate | cytosol | 6.4.1.2 | LX82_RS15795 and accD and accC and accB | -
Malonyl-CoA-ACP transacylase | Acyl carrier protein + Malonyl-CoA ⇌ Coenzyme A + Malonyl-[acyl-carrier protein] | cytosol | 2.3.1.86 | fabD or (LX82_RS03650 and fabD) | -
Fatty acid biosynthesis (n-C12:0) | Acetoacetyl-ACP + 14 H+ + 4 Malonyl-[acyl-carrier protein] + 10 Nicotinamide adenine dinucleotide phosphate - reduced → 4 Acyl carrier protein + 4 CO2 + Dodecanoyl-ACP (n-C12:0ACP) + 5 H2O + 10 Nicotinamide adenine dinucleotide phosphate | cytosol | - | (fabI and fabA and fabG and fabF) or (fabI and fabA and fabG and fabB) | -
Acetyl-CoA ACP transacylase | Acyl carrier protein + Acetyl-CoA ⇌ Acetyl-ACP + Coenzyme A | cytosol | 2.3.1.86 | LX82_RS09705 or fabF or fabB or (LX82_RS03650 and LX82_RS09705) | -
Beta-ketoacyl-ACP synthase | Acetyl-ACP + H+ + Malonyl-[acyl-carrier protein] → Acyl carrier protein + Acetoacetyl-ACP + CO2 | cytosol | 2.3.1.86 | LX82_RS09705 or LX82_RS02720 or fabF or fabB or (LX82_RS09705 and LX82_RS02720) | -
Fatty acid biosynthesis (n-C14:0) | Acetoacetyl-ACP + 17 H+ + 5 Malonyl-[acyl-carrier protein] + 12 Nicotinamide adenine dinucleotide phosphate - reduced → 5 Acyl carrier protein + 5 CO2 + 6 H2O + Myristoyl-ACP (n-C14:0ACP) + 12 Nicotinamide adenine dinucleotide phosphate | cytosol | - | (fabI and fabA and fabG and fabF) or (fabI and fabA and fabG and fabB) | -
Fatty acid biosynthesis (n-C16:0) | Acetoacetyl-ACP + 20 H+ + 6 Malonyl-[acyl-carrier protein] + 14 Nicotinamide adenine dinucleotide phosphate - reduced → 6 Acyl carrier protein + 6 CO2 + 7 H2O + 14 Nicotinamide adenine dinucleotide phosphate + Palmitoyl-ACP (n-C16:0ACP) | cytosol | - | (fabI and fabA and fabG and fabF) or (fabI and fabA and fabG and fabB) | -
3-hydroxy-myristoyl-ACP synthesis | Dodecanoyl-ACP (n-C12:0ACP) + 2 H+ + Malonyl-[acyl-carrier protein] + Nicotinamide adenine dinucleotide phosphate - reduced → (R)-3-Hydroxytetradecanoyl-[acyl-carrier protein] + Acyl carrier protein + CO2 + Nicotinamide adenine dinucleotide phosphate | cytosol | - | (fabG and fabF) or (fabG and fabB) or (LX82_RS09705 and phbB and LX82_RS02720) or (LX82_RS09705 and LX82_RS04995 and LX82_RS02720) | -
Beta-ketoacyl-ACP synthase (2) | Acetyl-CoA + H+ + Malonyl-[acyl-carrier protein] → Acetoacetyl-ACP + CO2 + Coenzyme A | cytosol | 2.3.1.180 | LX82_RS09705 or fabF or (LX82_RS09705 and LX82_RS02720) | -
Malonyl-ACP decarboxylase | H+ + Malonyl-[acyl-carrier protein] → Acetyl-ACP + CO2 | cytosol | 4.1.1.87 | LX82_RS09705 or LX82_RS02720 or fabF or fabB | -
CDP-Diacylglycerol pyrophostatase (Ecoli) | H2O + 0.02 CDPdiacylglycerol (E coli) → CMP + 2 H+ + 0.02 Phosphatidate (E.coli) | cytosol | - | - | -
CDP-Diacylglycerol synthetase (Ecoli) | CTP + H+ + 0.02 Phosphatidate (E.coli) ⇌ Diphosphate + 0.02 CDPdiacylglycerol (E coli) | cytosol | - | WP_082715284.1 | -
3-hydroxyacyl-CoA dehydrogenase (3-oxododecanoyl-CoA) | 3-Oxododecanoyl-CoA + H+ + Nicotinamide adenine dinucleotide - reduced ⇌ (S)-3-Hydroxydodecanoyl-CoA + Nicotinamide adenine dinucleotide | cytosol | 1.1.1.35 | LX82_RS08275 or WP_066606591.1 or LX82_RS15980 | -
3-hydroxyacyl-CoA dehydrogenase (3-oxododecanoyl-CoA) | (S)-3-Hydroxydodecanoyl-CoA + Nicotinamide adenine dinucleotide → 3-Oxododecanoyl-CoA + H+ + Nicotinamide adenine dinucleotide - reduced | cytosol | 1.1.1.35 | LX82_RS02555 or LX82_RS15980 | -
3-hydroxyacyl-CoA dehydrogenase (3-oxooctadecanoyl-CoA), peroxisomal | 3-Oxooctadecanoyl-CoA + H+ + Nicotinamide adenine dinucleotide - reduced ⇌ (S)-3-Hydroxyoctadecanoyl-CoA + Nicotinamide adenine dinucleotide | cytosol | 1.1.1.35 | LX82_RS08275 or WP_066606591.1 or LX82_RS15980 | -
3-hydroxyacyl-CoA dehydrogenase (3-oxooctadecanoyl-CoA) | (S)-3-Hydroxyoctadecanoyl-CoA + Nicotinamide adenine dinucleotide → 3-Oxooctadecanoyl-CoA + H+ + Nicotinamide adenine dinucleotide - reduced | cytosol | 1.1.1.35 | LX82_RS02555 or LX82_RS15980 | -

Genes: LX82_RS12560, LX82_RS00970, LX82_RS07325, pcaF, LX82_RS04390, LX82_RS15795, accD, accC, accB, LX82_RS00980, LX82_RS08225, LX82_RS09705, fabF, fabB, LX82_RS03650, fabI, fabA, fabG, LX82_RS00550, LX82_RS07515, LX82_RS02555, WP_082715284.1, LX82_RS10975, LX82_RS15980, LX82_RS08275, WP_066606591.1, LX82_RS02720, phbB, LX82_RS04995, fabD